Lanosterol biosynthesis in Sorghum bicolor

Class: Terpene metabolism. Proteins placed by automatic annotation (unreviewed entries).

Sub-pathway: lanosterol from farnesyl diphosphate
Step 1 of 3: squalene synthase (EC 2.5.1.21). Genes: SORBI_3001G049600 (C5WW75)
  2 (2E,6E)-farnesyl diphosphate + NADPH + H(+) = squalene + 2 diphosphate + NADP(+) [RHEA:32295]
  2 (2E,6E)-farnesyl diphosphate + NADH + H(+) = squalene + 2 diphosphate + NAD(+) [RHEA:32299]
Step 2 of 3: squalene monooxygenase (EC 1.14.14.17). Genes: SORBI_3001G447600 (C5WRR5)
  squalene + reduced [NADPH--hemoprotein reductase] + O2 = (S)-2,3-epoxysqualene + oxidized [NADPH--hemoprotein reductase] + H2O + H(+) [RHEA:25282]
